Secondary bile acid biosynthesis - Arthrobacter jinronghuae
KEGG pathway ajr00121
Organism: Arthrobacter jinronghuae (Prokaryotes > Bacteria > Actinomycetota > Arthrobacter)
Genes are placed on KEGG's reference pathway by orthology. The organism may not use every step.
Only part of this genome's gene assignments is listed here.
Class: Metabolism > Lipid metabolism

## Genes
* bsh (N2K98_15855): choloylglycine hydrolase [K01442; EC 3.5.1.24]
